Organism: Algibacter luteus HNIBRBA226, genome GCF_030344935.1 (Bacteroidota); 8 of 12 orthologous groups of one pathway present.

- ribA, GTP cyclohydrolase II (COG0807; EC 3.5.4.25): O5O44_RS10690 (WP_289194344.1, 381 aa)
  GTP + 4 H2O = 2,5-diamino-6-hydroxy-4-(5-phosphoribosylamino)-pyrimidine + formate + 2 phosphate + 3 H(+)
- RibD1, Diaminohydroxyphosphoribosylaminopyrimidine deaminase (COG0117; EC 3.5.4.26): O5O44_RS07745 (WP_289196426.1, 334 aa)
  2,5-diamino-6-hydroxy-4-(5-phosphoribosylamino)-pyrimidine + H2O + H(+) = 5-amino-6-(5-phospho-D-ribosylamino)uracil + NH4(+)
- RibD2, 5-amino-6-(5-phosphoribosylamino)uracil reductase (COG1985; EC 1.1.1.193): O5O44_RS07745 (WP_289196426.1, 334 aa)
  5-amino-6-(5-phospho-D-ribitylamino)uracil + NADP(+) = 5-amino-6-(5-phospho-D-ribosylamino)uracil + NADPH + H(+)
- RibB, 3,4-dihydroxy-2-butanone 4-phosphate synthase (COG0108; EC 4.1.99.12): O5O44_RS10690 (WP_289194344.1, 381 aa)
  D-ribulose 5-phosphate = (2S)-2-hydroxy-3-oxobutyl phosphate + formate + H(+)
- RibE, 6,7-dimethyl-8-ribityllumazine synthase (COG0054; EC 2.5.1.78): O5O44_RS04565 (WP_019386356.1, 161 aa)
  (2S)-2-hydroxy-3-oxobutyl phosphate + 5-amino-6-(D-ribitylamino)uracil = 6,7-dimethyl-8-(1-D-ribityl)lumazine + phosphate + 2 H2O + H(+)
- RibC, Riboflavin synthase (COG0307; EC 2.5.1.9): O5O44_RS01185 (WP_289195399.1, 198 aa)
  2 6,7-dimethyl-8-(1-D-ribityl)lumazine + H(+) = 5-amino-6-(D-ribitylamino)uracil + riboflavin
- RibF1, FAD synthase (COG0196; EC 2.7.7.2): O5O44_RS00670 (WP_289195326.1, 311 aa)
  FMN + ATP + H(+) = FAD + diphosphate
- RibL, FAD synthase (COG0615; EC 2.7.7.2): O5O44_RS01660 (WP_289195478.1, 147 aa)
  FMN + ATP + H(+) = FAD + diphosphate
Not found in this genome: gch3 (COG2429), ArfB (COG1402), RibCA (COG1731), RifK (COG1339)

Pathway or system: Riboflavin/FAD biosynthesis.
